Pathway: ECM-receptor interaction - Amphimedon queenslandica (sponge)
KEGG pathway aqu04512
Organism: Amphimedon queenslandica (sponge) (Eukaryotes > Animals > other Metazoa > Poriferans)
The steps and any description are KEGG's general ones. This genome's genes are matched to them by orthology.
Class: Environmental Information Processing > Signaling molecules and interaction

The extracellular matrix (ECM) consists of a complex mixture of structural and functional macromolecules and serves an important role in tissue and organ morphogenesis and in the maintenance of cell and tissue structure and function. Specific interactions between cells and the ECM are mediated by transmembrane molecules, mainly integrins and perhaps also proteoglycans, CD36, or other cell-surface-associated components. These interactions lead to a direct or indirect control of cellular activities such as adhesion, migration, differentiation, proliferation, and apoptosis. In addition, integrins function as mechanoreceptors and provide a force-transmitting physical link between the ECM and the cytoskeleton. Integrins are a family of glycosylated, heterodimeric transmembrane adhesion receptors that consist of noncovalently bound alpha- and beta-subunits.

Interactions and regulation (reference wiring, genes placed by orthology):
  Key: -> activation, -| inhibition, => induced expression, =| repressed expression, --- binding, -+- dissociation, ..> indirect effect, -/- lost interaction, ... state change.
  100632678 [THBS1] -> 100636987 [ITGAV]
  105312779 [LAMC1]/105314164 [LAMB1] -> 100632220 [SV2]/100635689 [SV2]/100640484 [SV2]
  100638905 [COL1A]/100634948 [COL2A] -> 100636987 [ITGAV]
  105312779 [LAMC1]/105314164 [LAMB1] -> 100636987 [ITGAV]
  100640767 [HMMR] is linked to Hyaluronic acid via Hyaluronic acid

Genes:
  100638905: collagen alpha-1(I) chain [K06236]
  100634948: collagen alpha-1(I) chain-like isoform X1 [K19719]
  105314164: laminin subunit beta-4-like [K05636]
  105312779: LOW QUALITY PROTEIN: laminin subunit gamma-1-like [K05635]
  100632678: cartilage oligomeric matrix protein-like isoform X1 [K16857]
  105312393: integrin alpha-V-like [K06484]
  100641877: integrin alpha-V-like [K06584]
  105316543: integrin alpha-8-like [K06584]
  100636987: integrin alpha-V-like [K06487]
  105312905: integrin beta-6-like [K06589]
  100632220: synaptic vesicle glycoprotein 2B-like [K06258]
  100635689: synaptic vesicle glycoprotein 2B-like [K06258]
  100640484: synaptic vesicle glycoprotein 2C-like [K06258]
  100640767: hyaluronan mediated motility receptor-like [K06267]
